# Arginine and proline metabolism - Paraburkholderia caffeinilytica
KEGG pathway pcaf00330
Organism: Paraburkholderia caffeinilytica (Prokaryotes > Bacteria > Betaproteobacteria > Paraburkholderia)
The steps and any description are KEGG's general ones. This genome's genes are matched to them by orthology.
Class: Metabolism > Amino acid metabolism

Arginine succinyltransferase pathway, arginine => glutamate (module M00879, complete in this genome):
1. L-Arginine => N2-Succinyl-L-arginine. Succinyl-CoA + L-Arginine <=> CoA + N2-Succinyl-L-arginine (R00832, EC 2.3.1.109). Catalysed by arginine N-succinyltransferase: DSC91_006658, DSC91_006659.
2. N2-Succinyl-L-arginine => N2-Succinyl-L-ornithine. N2-Succinyl-L-arginine + 2 H2O <=> N2-Succinyl-L-ornithine + CO2 + 2 Ammonia (R04189, EC 3.5.3.23). Catalysed by succinylarginine dihydrolase: DSC91_006661.
3. N2-Succinyl-L-ornithine => N-Succinyl-L-glutamate 5-semialdehyde. N2-Succinyl-L-ornithine + 2-Oxoglutarate <=> N-Succinyl-L-glutamate 5-semialdehyde + L-Glutamate (R04217, EC 2.6.1.81). Catalysed by succinylornithine aminotransferase: DSC91_006657.
4. N-Succinyl-L-glutamate 5-semialdehyde => N-Succinyl-L-glutamate. N-Succinyl-L-glutamate 5-semialdehyde + NAD+ + H2O <=> N-Succinyl-L-glutamate + NADH + H+ (R05049, EC 1.2.1.71). Catalysed by succinylglutamic semialdehyde dehydrogenase: DSC91_006660.
5. N-Succinyl-L-glutamate => L-Glutamate. N-Succinyl-L-glutamate + H2O <=> L-Glutamate + Succinate (R00411, EC 3.5.1.96). Catalysed by succinylglutamate desuccinylase: DSC91_006662.

GABA biosynthesis, eukaryotes, putrescine => GABA (module M00135, complete in this genome):
1. Putrescine => N-Acetylputrescine. Reaction R01156. No gene is listed for this step.
2. N-Acetylputrescine => N4-Acetylaminobutanal. N-Acetylputrescine + H2O + Oxygen <=> N4-Acetylaminobutanal + Ammonia + Hydrogen peroxide (R04025, EC 1.4.3.4). Catalysed by monoamine oxidase: DSC91_000277.
3. N4-Acetylaminobutanal => 4-Acetamidobutanoate. N4-Acetylaminobutanal + NAD+ + H2O <=> 4-Acetamidobutanoate + NADH + H+ (R05050, EC 1.2.1.3). Catalysed by aldehyde dehydrogenase (NAD+): DSC91_000274, DSC91_001042, DSC91_002261, DSC91_003327.
4. 4-Acetamidobutanoate => 4-Aminobutanoate. Reaction R01987. No gene is listed for this step.

Proline degradation, proline => glutamate (module M00970, complete in this genome):
1. L-Proline => (S)-1-Pyrroline-5-carboxylate. L-Proline + Quinone <=> (S)-1-Pyrroline-5-carboxylate + Hydroquinone (R01253, EC 1.5.5.2). Catalysed by proline dehydrogenase: DSC91_001020; RHH-type transcriptional regulator, proline utilization regulon repressor / proline dehydrogenase / delta 1-pyrroline-5-carboxylate dehydrogenase: DSC91_005283.
2. (S)-1-Pyrroline-5-carboxylate <=> L-Glutamate 5-semialdehyde. L-Glutamate 5-semialdehyde <=> (S)-1-Pyrroline-5-carboxylate + H2O (R03314). Non-enzymatic.
3. L-Glutamate 5-semialdehyde => L-Glutamate. L-Glutamate 5-semialdehyde + NADP+ + H2O <=> L-Glutamate + NADPH + H+ (R13148, EC 1.2.1.88). Catalysed by RHH-type transcriptional regulator, proline utilization regulon repressor / proline dehydrogenase / delta 1-pyrroline-5-carboxylate dehydrogenase: DSC91_005283.

GABA biosynthesis, prokaryotes, putrescine => GABA (module M00136, partly present):
1. Putrescine => gamma-L-Glutamylputrescine. Reaction R07414. No gene is listed for this step.
2. gamma-L-Glutamylputrescine => gamma-Glutamyl-gamma-aminobutyraldehyde. gamma-L-Glutamylputrescine + H2O + Oxygen <=> gamma-Glutamyl-gamma-aminobutyraldehyde + Ammonia + Hydrogen peroxide (R07415, EC 1.4.3.-). Catalysed by gamma-glutamylputrescine oxidase: DSC91_000929, DSC91_001059, DSC91_002157, DSC91_003324.
3. gamma-Glutamyl-gamma-aminobutyraldehyde => 4-(L-gamma-Glutamylamino)butanoate. gamma-Glutamyl-gamma-aminobutyraldehyde + NAD+ + H2O <=> 4-(L-gamma-Glutamylamino)butanoate + NADH + H+ (R07417, EC 1.2.1.99). Catalysed by 4-(gamma-glutamylamino)butanal dehydrogenase: DSC91_001071, DSC91_001981. Alternatively: gamma-Glutamyl-gamma-aminobutyraldehyde + NADP+ + H2O <=> 4-(L-gamma-Glutamylamino)butanoate + NADPH + H+ (R07418, EC 1.2.1.99). Catalysed by 4-(gamma-glutamylamino)butanal dehydrogenase: DSC91_001071, DSC91_001981.
4. 4-(L-gamma-Glutamylamino)butanoate => 4-Aminobutanoate. Reaction R07419. No gene is listed for this step.

Proline metabolism (module M00972, partly present):
1. L-Ornithine <=> L-Glutamate 5-semialdehyde. Reaction R00667. No gene is listed for this step.
2. L-Glutamate 5-semialdehyde <=> (S)-1-Pyrroline-5-carboxylate. L-Glutamate 5-semialdehyde <=> (S)-1-Pyrroline-5-carboxylate + H2O (R03314). Non-enzymatic.
3. (S)-1-Pyrroline-5-carboxylate <=> L-Proline. L-Proline + NAD+ <=> (S)-1-Pyrroline-5-carboxylate + NADH + H+ (R01248, EC 1.5.1.2). Catalysed by pyrroline-5-carboxylate reductase: DSC91_001982, DSC91_005887. Alternatively: L-Proline + NADP+ <=> (S)-1-Pyrroline-5-carboxylate + NADPH + H+ (R01251, EC 1.5.1.2). Catalysed by pyrroline-5-carboxylate reductase: DSC91_001982, DSC91_005887.
4. L-Proline => (S)-1-Pyrroline-5-carboxylate. Reaction R01253 (DSC91_001020, DSC91_005283), as in step 1 of module M00970.

Polyamine biosynthesis, arginine => agmatine => putrescine => spermidine (module M00133, partly present):
1. L-Arginine => Agmatine. L-Arginine <=> Agmatine + CO2 (R00566, EC 4.1.1.19). Catalysed by arginine decarboxylase: DSC91_006166.
2. Agmatine => Putrescine. Agmatine + H2O <=> Putrescine + Urea (R01157, EC 3.5.3.11). Catalysed by agmatinase: DSC91_001072.
3. New starting compound: S-Adenosyl-L-methionine => S-Adenosylmethioninamine. Reaction R00178. No gene is listed for this step.
4. S-Adenosylmethioninamine + Putrescine => Spermidine. Reaction R01920. No gene is listed for this step.

Further reactions:
- L-Glutamyl 5-phosphate => L-Glutamate 5-semialdehyde. L-Glutamate 5-semialdehyde + Orthophosphate + NADP+ <=> L-Glutamyl 5-phosphate + NADPH + H+ (R03313, EC 1.2.1.41). Catalysed by glutamate-5-semialdehyde dehydrogenase: DSC91_004793.
- 4-Guanidinobutanamide => 4-Guanidinobutanoate. 4-Guanidinobutanamide + H2O <=> 4-Guanidinobutanoate + Ammonia (R03180, EC 3.5.1.4). Catalysed by amidase: DSC91_000489, DSC91_003399, DSC91_007571.
- 4-Guanidinobutanoate <=> 4-Aminobutanoate. 4-Guanidinobutanoate + H2O <=> 4-Aminobutanoate + Urea (R01990, EC 3.5.3.7). Catalysed by guanidinobutyrase: DSC91_006185.
- L-Arginine => 5-Guanidino-2-oxopentanoate. L-Arginine + Pyruvate <=> 5-Guanidino-2-oxopentanoate + L-Alanine (R08197, EC 2.6.1.84). Catalysed by arginine:pyruvate transaminase: DSC91_001246.
- 4-Aminobutyraldehyde => 4-Aminobutanoate. 4-Aminobutyraldehyde + NADP+ + H2O <=> 4-Aminobutanoate + NADPH + H+ (R01986, EC 1.2.1.3). Catalysed by aldehyde dehydrogenase (NAD+): DSC91_000274, DSC91_001042, DSC91_002261, DSC91_003327.
- 4-Aminobutyraldehyde => 4-Aminobutanoate. 4-Aminobutyraldehyde + NAD+ + H2O <=> 4-Aminobutanoate + NADH + H+ (R02549, EC 1.2.1.3). Catalysed by aldehyde dehydrogenase (NAD+): DSC91_000274, DSC91_001042, DSC91_002261, DSC91_003327.
- Putrescine => N-Acetylputrescine. Acetyl-CoA + Putrescine <=> CoA + N-Acetylputrescine (R01154, EC 2.3.1.57). Catalysed by diamine N-acetyltransferase: DSC91_005367.
- Putrescine => 4-Aminobutyraldehyde. Putrescine + Pyruvate <=> 4-Aminobutyraldehyde + L-Alanine (R08714, EC 2.6.1.113). Catalysed by putrescine---pyruvate transaminase: DSC91_001066.
- Creatinine => N-Methylhydantoin. Creatinine + H2O <=> N-Methylhydantoin + Ammonia (R02922, EC 3.5.4.21). Catalysed by cytosine/creatinine deaminase: DSC91_003959.
- N-Methylhydantoin <=> N-Carbamoylsarcosine. ATP + N-Methylhydantoin + 2 H2O <=> ADP + Orthophosphate + N-Carbamoylsarcosine (R03187, EC 3.5.2.14). Catalysed by N-methylhydantoinase A: DSC91_001443; N-methylhydantoinase B: DSC91_001442.
- L-Glutamate 5-semialdehyde => L-Glutamate. L-Glutamate 5-semialdehyde + NAD+ + H2O <=> L-Glutamate + NADH + H+ (R00245, EC 1.2.1.88). Catalysed by RHH-type transcriptional regulator, proline utilization regulon repressor / proline dehydrogenase / delta 1-pyrroline-5-carboxylate dehydrogenase: DSC91_005283.
- (S)-1-Pyrroline-5-carboxylate => L-Glutamate. (S)-1-Pyrroline-5-carboxylate + NAD+ + 2 H2O <=> L-Glutamate + NADH + H+ (R00707, EC 1.2.1.88). Catalysed by RHH-type transcriptional regulator, proline utilization regulon repressor / proline dehydrogenase / delta 1-pyrroline-5-carboxylate dehydrogenase: DSC91_005283.
- L-1-Pyrroline-3-hydroxy-5-carboxylate => Hydroxyproline. Hydroxyproline + NAD+ <=> L-1-Pyrroline-3-hydroxy-5-carboxylate + NADH + H+ (R03291, EC 1.5.1.2). Catalysed by pyrroline-5-carboxylate reductase: DSC91_001982, DSC91_005887.
- L-1-Pyrroline-3-hydroxy-5-carboxylate => Hydroxyproline. Hydroxyproline + NADP+ <=> L-1-Pyrroline-3-hydroxy-5-carboxylate + NADPH + H+ (R03293, EC 1.5.1.2). Catalysed by pyrroline-5-carboxylate reductase: DSC91_001982, DSC91_005887.
- L-4-Hydroxyglutamate semialdehyde => L-erythro-4-Hydroxyglutamate. L-erythro-4-Hydroxyglutamate + NADH + H+ <=> L-4-Hydroxyglutamate semialdehyde + NAD+ + H2O (R05051, EC 1.2.1.88). Catalysed by RHH-type transcriptional regulator, proline utilization regulon repressor / proline dehydrogenase / delta 1-pyrroline-5-carboxylate dehydrogenase: DSC91_005283.
- L-erythro-4-Hydroxyglutamate => (4R)-4-Hydroxy-2-oxoglutarate. D-Aspartate + (4R)-4-Hydroxy-2-oxoglutarate <=> Oxaloacetate + L-erythro-4-Hydroxyglutamate (R05053, EC 2.6.1.21). Catalysed by D-alanine transaminase: DSC91_005665.
- L-1-Pyrroline-3-hydroxy-5-carboxylate => L-erythro-4-Hydroxyglutamate. L-1-Pyrroline-3-hydroxy-5-carboxylate + NAD+ + 2 H2O <=> L-erythro-4-Hydroxyglutamate + NADH + H+ (R04444, EC 1.2.1.88). Catalysed by RHH-type transcriptional regulator, proline utilization regulon repressor / proline dehydrogenase / delta 1-pyrroline-5-carboxylate dehydrogenase: DSC91_005283.
- L-1-Pyrroline-3-hydroxy-5-carboxylate => L-erythro-4-Hydroxyglutamate. L-1-Pyrroline-3-hydroxy-5-carboxylate + NADP+ + 2 H2O <=> L-erythro-4-Hydroxyglutamate + NADPH + H+ (R04445, EC 1.2.1.88). Catalysed by RHH-type transcriptional regulator, proline utilization regulon repressor / proline dehydrogenase / delta 1-pyrroline-5-carboxylate dehydrogenase: DSC91_005283.
- L-Proline <=> D-Proline (R01255, EC 5.1.1.4). Catalysed by proline racemase: DSC91_001682.
- 1-Pyrroline-2-carboxylate => L-Proline. L-Proline + NAD+ <=> 1-Pyrroline-2-carboxylate + NADH + H+ (R01246, EC 1.5.1.1). Catalysed by 1-piperideine-2-carboxylate/1-pyrroline-2-carboxylate reductase [NAD(P)H]: DSC91_001681.
- 1-Pyrroline-2-carboxylate => L-Proline. L-Proline + NADP+ <=> 1-Pyrroline-2-carboxylate + NADPH + H+ (R01249, EC 1.5.1.1). Catalysed by 1-piperideine-2-carboxylate/1-pyrroline-2-carboxylate reductase [NAD(P)H]: DSC91_001681.
- L-Ornithine <=> L-Proline. L-Ornithine <=> L-Proline + Ammonia (R00671, EC 4.3.1.12). Catalysed by ornithine cyclodeaminase: DSC91_000487, DSC91_007361.

Modules complete in this genome:
- GABA biosynthesis, eukaryotes, putrescine => GABA (M00135)
- Arginine succinyltransferase pathway, arginine => glutamate (M00879)
- Proline degradation, proline => glutamate (M00970)
